Organism: Aspergillus piperis CBS 112811. Proteins placed by automatic annotation (unreviewed entries).

Member: thymidylate synthase (EC 2.1.1.45). Genes: BO85DRAFT_442749 (A0A8G1VI59)
  dUMP + (6R)-5,10-methylene-5,6,7,8-tetrahydrofolate = 7,8-dihydrofolate + dTMP [RHEA:12104]

Pathway: dTTP biosynthesis (pyrimidine metabolism) in Aspergillus piperis CBS 112811.
